Path2Models BMID000000142018: Biosynthesis of unsaturated fatty acids
Organism: Hydra magnipapillata
12 reactions and 10 genes.
The model assigns no subsystems; reactions are grouped by the KEGG pathway of their KEGG reaction, so a group may be only a fragment of its pathway. Arrows are two-way because the pipeline did not curate directions.

1. R07762 (MNXR36453_i), EC 2.3.1.179, 2.3.1.199, 2.3.1.41
   CO(2) + 3-Oxostearoyl-[acp] + holo-[acyl-carrier protein] ⇌ carboxyacetyl-[acyl-carrier protein] + palmitoyl-[acyl-carrier protein]  (intracellular)
   Genes: 100215844
   KEGG R07762

2. Palmitoyl-CoA hydrolase (MNXR1988_i), EC 3.1.2.2, 3.1.2.22
   H2O + palmitoyl-CoA ⇌ H(+) + palmitate + CoA  (intracellular)
   Genes: 100204442 or 100211752 or 100204669
   KEGG R01274

3. R07952 (MNXR44312_i), EC 1.1.1.211
   H(+) + NADH(2-) + (6Z,9Z,12Z,15Z,18Z)-3-Oxotetracosapenta-6,9,12,15,18-enoyl-CoA ⇌ NAD(+) + (6Z,9Z,12Z,15Z,18Z)-3-Hydroxytetracosapenta-6,9,12,15,18-enoyl-CoA  (intracellular)
   Genes: 100197152
   KEGG R07952

4. R07951 (MNXR44311_i), EC 4.2.1.-
   H2O + (2E,6Z,9Z,12Z,15Z,18Z)-Tetracosahexa-2,6,9,12,15,18-enoyl-CoA ⇌ (6Z,9Z,12Z,15Z,18Z)-3-Hydroxytetracosapenta-6,9,12,15,18-enoyl-CoA  (intracellular)
   Genes: 100197152
   KEGG R07951

5. R07765 (MNXR1839_i), EC 1.3.1.93
   H(+) + NADH(2-) + (2E)-Octadecenoyl-[acp] ⇌ Octadecanoyl-[acyl-carrier protein] + NAD(+)  (intracellular)
   Genes: 100209541 or 100213067
   KEGG R07765

6. R07936 (MNXR44303_i), EC 1.1.1.211
   H(+) + NADH(2-) + (6Z,9Z,12Z,15Z,18Z,21Z)-3-Oxotetracosahexa-6,9,12,15,18,21-enoyl-CoA ⇌ NAD(+) + (6Z,9Z,12Z,15Z,18Z,21Z)-3-Hydroxytetracosahexa-6,9,12,15,18,21- enoyl-CoA  (intracellular)
   Genes: 100197152
   KEGG R07936

7. R07935 (MNXR44302_i), EC 4.2.1.-, 4.2.1.74
   H2O + (2E,6Z,9Z,12Z,15Z,18Z,21Z)-Tetracosahepta-2,6,9,12,15,18,21-enoyl- CoA ⇌ (6Z,9Z,12Z,15Z,18Z,21Z)-3-Hydroxytetracosahexa-6,9,12,15,18,21- enoyl-CoA  (intracellular)
   Genes: 100197152
   KEGG R07935

8. R07950 (MNXR60587_i), EC 1.3.3.6
   FAD + (6Z,9Z,12Z,15Z,18Z)-Tetracosapentaenoyl-CoA ⇌ FADH2 + (2E,6Z,9Z,12Z,15Z,18Z)-Tetracosahexa-2,6,9,12,15,18-enoyl-CoA  (intracellular)
   Genes: 100202148 or 100214840
   KEGG R07950

9. R07759 (MNXR60504_i), EC 1.1.1.-, 1.1.1.211, 1.1.1.330
   H(+) + 3-oxooctadecanoyl-CoA(4-) + NADPH ⇌ 3-hydroxyoctadecanoyl-CoA(4-) + NADP(+)  (intracellular)
   Genes: 100198713
   KEGG R07759

10. R07763 (MNXR192_i), EC 1.1.1.100
   H(+) + 3-Oxostearoyl-[acp] + NADPH ⇌ 3-Hydroxyoctadecanoyl-[acp] + NADP(+)  (intracellular)
   Genes: 100198713
   KEGG R07763

11. R07761 (MNXR60505_i), EC 1.3.1.-, 1.3.1.38
   H(+) + NADPH + trans-2-octadecenoyl-CoA(4-) ⇌ stearoyl-CoA(4-) + NADP(+)  (intracellular)
   Genes: 100209541 or 100213067
   KEGG R07761

12. R07934 (MNXR60578_i), EC 1.3.3.6
   FAD + (6Z,9Z,12Z,15Z,18Z,21Z)-Tetracosahexaenoyl-CoA ⇌ FADH2 + (2E,6Z,9Z,12Z,15Z,18Z,21Z)-Tetracosahepta-2,6,9,12,15,18,21-enoyl- CoA  (intracellular)
   Genes: 100202148 or 100214840
   KEGG R07934